Organism: Pseudoduganella violacea. Proteins placed by automatic annotation (unreviewed entries).

Sub-pathway: dUMP from dCTP (dUTP route)
Step 1 of 2: dCTP deaminase (EC 3.5.4.13). Genes: dcd (FHS03_003163, A0A7W5BBH6)
  dCTP + H2O + H(+) = dUTP + NH4(+) [RHEA:22680]
Step 2 of 2: dUTP diphosphatase (EC 3.6.1.23). Genes: dut (FHS03_000833, A0A7W5B779)
  dUTP + H2O = dUMP + diphosphate + H(+) [RHEA:10248]

Pathway: dUMP biosynthesis (pyrimidine metabolism) in Pseudoduganella violacea.
